Guanine degradation in Edwardsiella tarda FL6-60

Class: Purine metabolism. Proteins placed by automatic annotation (unreviewed entries).

Sub-pathway: xanthine from guanine
Step 1 of 1: guanine deaminase (EC 3.5.4.3). Genes: ETAF_0797 (A0A0H3DR23), ETAF_2855 (A0A0H3DTW6)
  guanine + H2O + H(+) = xanthine + NH4(+) [RHEA:14665]
